# Vesicle trafficking > post-Golgi trafficking

Organism: Sequoiadendron giganteum
Source: MapMan bin assignment (PLAZA 5.0)

Vesicle trafficking > post-Golgi trafficking > clathrin coated vesicle (CCV) machinery (33):
SEGI_12342, SEGI_09165, SEGI_24360, SEGI_10640, SEGI_36242, SEGI_36929, SEGI_18177, SEGI_24636, SEGI_34241, SEGI_09869, SEGI_06427, SEGI_30175, SEGI_20015, SEGI_20404, SEGI_41236, SEGI_39084, SEGI_38070, SEGI_22339, SEGI_23305, SEGI_13963, SEGI_04687, SEGI_27871, SEGI_16743, SEGI_18975, SEGI_25743,
SEGI_27663, SEGI_17935, SEGI_07463, SEGI_11652, SEGI_01105, SEGI_29219, SEGI_24157, SEGI_40037

Vesicle trafficking > post-Golgi trafficking > coat protein recruiting (21):
SEGI_01353 SEGI_01593 SEGI_02777 SEGI_04015 SEGI_04163 SEGI_07724 SEGI_08856 SEGI_14134 SEGI_15104 SEGI_16674 SEGI_20549 SEGI_22628 SEGI_22989 SEGI_25141 SEGI_26659 SEGI_27033 SEGI_27420 SEGI_30855 SEGI_30958 SEGI_33886 SEGI_35405

Vesicle trafficking > post-Golgi trafficking > vacuolar protein sorting (10):
SEGI_08330 SEGI_10957 SEGI_18656 SEGI_20173 SEGI_20515 SEGI_21597 SEGI_23582 SEGI_27309 SEGI_30309 SEGI_38938

Vesicle trafficking > post-Golgi trafficking > vesicle tethering (115):
SEGI_00163, SEGI_00418, SEGI_01036, SEGI_01209, SEGI_01485, SEGI_01586, SEGI_01686, SEGI_01999, SEGI_02102, SEGI_02938, SEGI_03199, SEGI_03285, SEGI_03324, SEGI_03849, SEGI_03885, SEGI_04045, SEGI_04109, SEGI_04962, SEGI_04979, SEGI_06399, SEGI_06419, SEGI_06467, SEGI_06492, SEGI_06803, SEGI_07784,
SEGI_08231, SEGI_09447, SEGI_09541, SEGI_10347, SEGI_10422, SEGI_10491, SEGI_10945, SEGI_11528, SEGI_11710, SEGI_12034, SEGI_12186, SEGI_12207, SEGI_12272, SEGI_12448, SEGI_13313, SEGI_13709, SEGI_13817, SEGI_14368, SEGI_14663, SEGI_14883, SEGI_15297, SEGI_15765, SEGI_15776, SEGI_15833, SEGI_15865,
SEGI_16046, SEGI_16142, SEGI_16322, SEGI_16503, SEGI_16602, SEGI_16973, SEGI_17446, SEGI_17476, SEGI_19039, SEGI_19394, SEGI_19509, SEGI_20689, SEGI_20894, SEGI_21093, SEGI_21363, SEGI_21626, SEGI_22119, SEGI_22414, SEGI_22595, SEGI_22652, SEGI_23010, SEGI_23071, SEGI_24080, SEGI_26188, SEGI_26431,
SEGI_27576, SEGI_27855, SEGI_27881, SEGI_28074, SEGI_28473, SEGI_28545, SEGI_29076, SEGI_29135, SEGI_29421, SEGI_29883, SEGI_30049, SEGI_30207, SEGI_30554, SEGI_30776, SEGI_31771, SEGI_31871, SEGI_33020, SEGI_33031, SEGI_33045, SEGI_33229, SEGI_33831, SEGI_34852, SEGI_35068, SEGI_35272, SEGI_35913,
SEGI_36472, SEGI_36672, SEGI_37124, SEGI_37208, SEGI_37581, SEGI_38230, SEGI_38374, SEGI_38456, SEGI_39580, SEGI_40242, SEGI_40867, SEGI_40884, SEGI_41029, SEGI_41052, SEGI_41133

Vesicle trafficking > post-Golgi trafficking > target membrane fusion (51):
SEGI_30655, SEGI_01821, SEGI_33430, SEGI_27879, SEGI_14664, SEGI_01035, SEGI_06627, SEGI_01762, SEGI_34611, SEGI_12220, SEGI_05933, SEGI_19720, SEGI_26778, SEGI_19818, SEGI_04178, SEGI_22729, SEGI_39480, SEGI_38022, SEGI_09986, SEGI_05030, SEGI_02362, SEGI_33924, SEGI_28953, SEGI_38037, SEGI_07371,
SEGI_13325, SEGI_05986, SEGI_14952, SEGI_08171, SEGI_12193, SEGI_05113, SEGI_35882, SEGI_35709, SEGI_23098, SEGI_01188, SEGI_12329, SEGI_20197, SEGI_19582, SEGI_37710, SEGI_39968, SEGI_19070, SEGI_14835, SEGI_31890, SEGI_07065, SEGI_30609, SEGI_40073, SEGI_01703, SEGI_15123, SEGI_33234, SEGI_03224,
SEGI_04853

Identifier: 22.3
Parent bin: Vesicle trafficking
Child terms with annotated genes: Vesicle trafficking > post-Golgi trafficking > clathrin coated vesicle (CCV) machinery (33); Vesicle trafficking > post-Golgi trafficking > coat protein recruiting (21); Vesicle trafficking > post-Golgi trafficking > vacuolar protein sorting (10); Vesicle trafficking > post-Golgi trafficking > vesicle tethering (115); Vesicle trafficking > post-Golgi trafficking > target membrane fusion (51)
